Organism: Davidia involucrata
Source: MapMan bin assignment (PLAZA 5.0)

Genes assigned to this bin (1):
- Dinv24594

MapMan bin: Vesicle trafficking > endocytic trafficking > ESCRT-mediated sorting > ESCRT-II complex > component VPS36
Identifier: 22.4.1.2.3
Parent bin: Vesicle trafficking > endocytic trafficking > ESCRT-mediated sorting > ESCRT-II complex
